Organism: Eragrostis tef
Source: PlantRegMap (part 2 of 5)
Method: promoter scan with the factor's binding motif, no further support

Genes with the motif in their promoter, continued:
maker-scaffold253-augustus-gene-1.33, augustus_masked-scaffold3412-abinit-gene-2.10, maker-scaffold8538-augustus-gene-0.24, maker-scaffold2703-augustus-gene-0.32, maker-scaffold11438-augustus-gene-0.25, maker-scaffold5654-augustus-gene-0.35, augustus_masked-scaffold914-abinit-gene-2.3, snap_masked-scaffold671-abinit-gene-0.22, maker-scaffold11184-augustus-gene-0.6, snap_masked-scaffold6881-abinit-gene-1.9, maker-scaffold2326-augustus-gene-1.47, maker-scaffold2400-augustus-gene-1.40, maker-scaffold2929-augustus-gene-0.38, maker-scaffold3705-augustus-gene-3.40, maker-scaffold1848-augustus-gene-0.14, maker-scaffold827-snap-gene-0.45, snap_masked-scaffold1012-abinit-gene-0.16, maker-scaffold2396-augustus-gene-0.29, maker-scaffold7463-snap-gene-0.23, maker-scaffold973-snap-gene-3.41, maker-scaffold5033-snap-gene-0.20, maker-scaffold88-snap-gene-0.25, maker-scaffold6081-augustus-gene-1.27, maker-scaffold692-augustus-gene-0.35, maker-scaffold11487-augustus-gene-0.9,
maker-scaffold7667-snap-gene-0.14, maker-scaffold6947-snap-gene-0.49, maker-scaffold3624-snap-gene-0.44, maker-scaffold9734-augustus-gene-0.11, maker-scaffold3441-snap-gene-0.42, snap_masked-scaffold10960-abinit-gene-1.28, maker-scaffold1087-augustus-gene-0.39, maker-scaffold6625-augustus-gene-0.11, maker-scaffold5661-snap-gene-0.9, maker-scaffold3954-augustus-gene-0.23, maker-scaffold5002-augustus-gene-0.41, augustus_masked-scaffold17714-abinit-gene-0.1, maker-scaffold3400-augustus-gene-1.32, maker-scaffold10718-snap-gene-0.7, snap_masked-scaffold525-abinit-gene-3.27, maker-scaffold6322-snap-gene-0.7, maker-scaffold553-snap-gene-0.24, maker-scaffold183-snap-gene-0.44, maker-scaffold9774-augustus-gene-0.18, maker-scaffold12333-augustus-gene-0.12, augustus_masked-scaffold2229-abinit-gene-1.1, maker-scaffold1822-augustus-gene-1.38, maker-scaffold6108-augustus-gene-0.16, maker-scaffold7662-augustus-gene-0.32, maker-scaffold206-snap-gene-1.25,
maker-scaffold319-augustus-gene-0.27, maker-scaffold1301-snap-gene-1.37, snap_masked-scaffold1109-abinit-gene-1.29, maker-scaffold3353-augustus-gene-0.23, maker-scaffold461-augustus-gene-2.30, maker-scaffold6542-augustus-gene-0.26, maker-scaffold1011-snap-gene-0.31, snap_masked-scaffold214-abinit-gene-1.20, maker-scaffold1039-snap-gene-0.50, augustus_masked-scaffold4556-abinit-gene-0.7, maker-scaffold4911-augustus-gene-0.30, maker-scaffold3092-augustus-gene-0.36, maker-scaffold686-snap-gene-0.57, maker-scaffold442-snap-gene-3.17, maker-scaffold1064-augustus-gene-0.32, maker-scaffold3703-snap-gene-0.19, maker-scaffold11106-augustus-gene-0.27, maker-scaffold1913-augustus-gene-1.40, maker-scaffold610-augustus-gene-1.44, snap_masked-scaffold2654-abinit-gene-0.13, maker-scaffold3767-augustus-gene-1.28, maker-scaffold4779-augustus-gene-0.34, maker-scaffold2300-augustus-gene-1.13, maker-scaffold1795-augustus-gene-1.40, maker-scaffold1896-snap-gene-1.27,
maker-scaffold252-augustus-gene-0.32, augustus_masked-scaffold2019-abinit-gene-0.1, maker-scaffold1894-augustus-gene-1.31, maker-scaffold3356-snap-gene-0.35, maker-scaffold210-snap-gene-1.19, maker-scaffold210-augustus-gene-0.29, augustus_masked-scaffold2383-abinit-gene-1.1, maker-scaffold4920-augustus-gene-0.16, maker-scaffold4313-augustus-gene-0.12, snap_masked-scaffold5153-abinit-gene-0.35, snap_masked-scaffold4217-abinit-gene-0.3, maker-scaffold4959-snap-gene-1.38, maker-scaffold13386-snap-gene-0.13, maker-scaffold7839-augustus-gene-0.8, maker-scaffold2045-snap-gene-3.61, maker-scaffold5675-snap-gene-0.40, maker-scaffold4892-snap-gene-0.48, maker-scaffold4725-snap-gene-0.33, maker-scaffold1281-snap-gene-1.58, maker-scaffold364-snap-gene-0.35, snap_masked-scaffold109-abinit-gene-0.26, maker-scaffold973-snap-gene-3.45, maker-scaffold6472-snap-gene-1.33, maker-scaffold1882-augustus-gene-1.40, maker-scaffold441-snap-gene-1.38,
maker-scaffold5202-snap-gene-0.46, snap_masked-scaffold1636-abinit-gene-2.27, maker-scaffold16173-augustus-gene-0.2, maker-scaffold12593-snap-gene-0.30, maker-scaffold7881-augustus-gene-0.14, maker-scaffold3560-snap-gene-1.36, snap_masked-scaffold1108-abinit-gene-0.18, maker-scaffold1604-snap-gene-0.23, maker-scaffold3667-augustus-gene-0.13, maker-scaffold1952-snap-gene-1.13, maker-scaffold5094-augustus-gene-0.31, augustus_masked-scaffold1882-abinit-gene-1.12, maker-scaffold2302-snap-gene-0.27, maker-scaffold9999-augustus-gene-0.11, maker-scaffold1605-snap-gene-1.53, maker-scaffold686-snap-gene-0.59, maker-scaffold803-snap-gene-1.65, maker-scaffold6042-augustus-gene-1.40, maker-scaffold4977-augustus-gene-1.25, snap_masked-scaffold4687-abinit-gene-0.29, maker-scaffold1067-snap-gene-1.49, maker-scaffold15743-snap-gene-0.18, maker-scaffold110-augustus-gene-1.32, maker-scaffold759-augustus-gene-1.34, maker-scaffold3541-augustus-gene-1.53,
maker-scaffold1953-augustus-gene-0.43, maker-scaffold1867-augustus-gene-1.12, maker-scaffold1282-augustus-gene-0.21, maker-scaffold1621-snap-gene-2.30, augustus_masked-scaffold2694-abinit-gene-2.9, maker-scaffold4798-augustus-gene-0.33, augustus_masked-scaffold119-abinit-gene-3.9, maker-scaffold3770-augustus-gene-0.32, maker-scaffold7636-snap-gene-0.25, maker-scaffold1346-augustus-gene-1.45, maker-scaffold552-snap-gene-1.40, snap_masked-scaffold2176-abinit-gene-1.15, maker-scaffold3569-snap-gene-1.30, maker-scaffold662-augustus-gene-0.11, maker-scaffold5164-augustus-gene-0.51, maker-scaffold3134-augustus-gene-0.29, maker-scaffold5322-snap-gene-1.50, maker-scaffold6981-snap-gene-0.22, maker-scaffold9534-augustus-gene-0.5, maker-scaffold610-augustus-gene-0.37, maker-scaffold9472-snap-gene-0.37, maker-scaffold6666-augustus-gene-0.9, maker-scaffold7156-augustus-gene-0.38, maker-scaffold5382-augustus-gene-0.29, maker-scaffold1710-augustus-gene-0.15,
maker-scaffold1027-augustus-gene-0.25, augustus_masked-scaffold2397-abinit-gene-3.8, maker-scaffold9964-snap-gene-0.8, maker-scaffold1007-augustus-gene-0.39, maker-scaffold3267-augustus-gene-3.17, maker-scaffold404-augustus-gene-4.29, augustus_masked-scaffold4241-abinit-gene-0.6, maker-scaffold9504-augustus-gene-0.40, snap_masked-scaffold3572-abinit-gene-0.18, maker-scaffold22125-snap-gene-0.1, maker-scaffold4172-augustus-gene-0.31, maker-scaffold240-augustus-gene-0.36, maker-scaffold37-augustus-gene-0.31, maker-scaffold4254-augustus-gene-0.17, maker-scaffold2057-augustus-gene-1.18, maker-scaffold5753-snap-gene-0.41, maker-scaffold5164-augustus-gene-0.53, maker-scaffold2706-snap-gene-0.43, maker-scaffold2871-augustus-gene-3.27, maker-scaffold3765-snap-gene-0.42, maker-scaffold99-augustus-gene-0.32, maker-scaffold3442-augustus-gene-1.28, maker-scaffold2638-snap-gene-2.30, maker-scaffold765-augustus-gene-0.17, maker-scaffold8427-snap-gene-0.5,
maker-scaffold2860-augustus-gene-1.14, maker-scaffold326-augustus-gene-0.38, maker-scaffold4978-augustus-gene-0.27, maker-scaffold17415-snap-gene-0.22, snap_masked-scaffold8451-abinit-gene-0.14, maker-scaffold4201-augustus-gene-0.22, maker-scaffold10879-snap-gene-0.34, maker-scaffold105-augustus-gene-2.52, snap_masked-scaffold553-abinit-gene-5.17, maker-scaffold11114-augustus-gene-0.50, maker-scaffold4012-augustus-gene-1.33, maker-scaffold9623-snap-gene-0.34, snap_masked-scaffold1355-abinit-gene-0.16, maker-scaffold4749-snap-gene-1.3, maker-scaffold11567-augustus-gene-0.9, snap_masked-scaffold17886-abinit-gene-0.4, maker-scaffold2444-augustus-gene-1.40, maker-scaffold2894-augustus-gene-0.29, maker-scaffold1039-augustus-gene-4.18, maker-scaffold1758-augustus-gene-4.17, maker-scaffold7252-snap-gene-0.40, maker-scaffold12189-snap-gene-0.7, maker-scaffold6445-snap-gene-0.35, maker-scaffold5803-augustus-gene-0.32, maker-scaffold409-snap-gene-3.19,
snap_masked-scaffold119-abinit-gene-3.14, maker-scaffold1328-augustus-gene-0.25, maker-scaffold647-snap-gene-0.42, maker-scaffold4451-snap-gene-2.65, maker-scaffold1301-snap-gene-0.45, augustus_masked-scaffold344-abinit-gene-1.5, maker-scaffold2194-augustus-gene-1.32, maker-scaffold7436-augustus-gene-0.11, maker-scaffold1622-snap-gene-0.34, maker-scaffold1303-augustus-gene-1.20, maker-scaffold590-augustus-gene-0.37, maker-scaffold7497-snap-gene-0.31, augustus_masked-scaffold211-abinit-gene-0.8, maker-scaffold4945-snap-gene-0.61, maker-scaffold10289-augustus-gene-1.31, maker-scaffold1057-augustus-gene-2.41, maker-scaffold2790-snap-gene-1.40, maker-scaffold2380-augustus-gene-2.39, maker-scaffold2155-augustus-gene-0.18, maker-scaffold14489-augustus-gene-0.26, augustus_masked-scaffold10273-abinit-gene-0.0, maker-scaffold3651-snap-gene-0.36, maker-scaffold558-snap-gene-0.26, maker-scaffold2352-snap-gene-0.31, maker-scaffold15035-augustus-gene-0.7,
maker-scaffold10022-augustus-gene-0.16, maker-scaffold554-augustus-gene-0.28, maker-scaffold3665-augustus-gene-0.23, augustus_masked-scaffold1208-abinit-gene-1.3, maker-scaffold530-augustus-gene-0.13, maker-scaffold10289-snap-gene-0.24, maker-scaffold205-augustus-gene-0.9, maker-scaffold7102-snap-gene-0.12, maker-scaffold2301-augustus-gene-1.54, maker-scaffold7352-snap-gene-0.39, maker-scaffold9768-augustus-gene-0.37, maker-scaffold6823-snap-gene-0.40, maker-scaffold3436-snap-gene-0.35, maker-scaffold5879-snap-gene-0.18, maker-scaffold5974-augustus-gene-0.13, maker-scaffold4431-snap-gene-3.45, maker-scaffold7831-snap-gene-0.15, maker-scaffold11-augustus-gene-2.14, snap_masked-scaffold17415-abinit-gene-0.12, maker-scaffold7626-snap-gene-1.26, maker-scaffold5049-snap-gene-0.37, maker-scaffold4609-augustus-gene-0.43, maker-scaffold5695-augustus-gene-0.37, maker-scaffold1182-snap-gene-0.28, maker-scaffold3548-augustus-gene-1.41,
snap_masked-scaffold6551-abinit-gene-0.21, augustus_masked-scaffold4328-abinit-gene-0.1, maker-scaffold62-augustus-gene-1.40, maker-scaffold6283-augustus-gene-1.35, maker-scaffold1910-augustus-gene-1.11, snap_masked-scaffold10390-abinit-gene-0.14, maker-scaffold3377-augustus-gene-0.26, maker-scaffold315-augustus-gene-0.34, maker-scaffold12373-snap-gene-0.15, maker-scaffold317-snap-gene-0.31, augustus_masked-scaffold6062-abinit-gene-0.3, maker-scaffold6558-augustus-gene-0.16, maker-scaffold8044-snap-gene-0.14, maker-scaffold4382-augustus-gene-0.33, augustus_masked-scaffold5486-abinit-gene-2.16, maker-scaffold7989-augustus-gene-1.30, maker-scaffold683-augustus-gene-0.47, snap_masked-scaffold9268-abinit-gene-0.21, augustus_masked-scaffold5804-abinit-gene-0.13, maker-scaffold3087-augustus-gene-0.41, snap_masked-scaffold3712-abinit-gene-0.16, maker-scaffold317-augustus-gene-0.28, maker-scaffold8816-augustus-gene-0.34, augustus_masked-scaffold2067-abinit-gene-1.7, maker-scaffold3487-augustus-gene-1.35,
maker-scaffold3506-snap-gene-0.46, augustus_masked-scaffold2345-abinit-gene-1.5, maker-scaffold9775-snap-gene-0.39, augustus_masked-scaffold6523-abinit-gene-1.1, augustus_masked-scaffold5020-abinit-gene-2.10, maker-scaffold7605-snap-gene-0.17, maker-scaffold3759-augustus-gene-0.29, maker-scaffold968-snap-gene-0.31, augustus_masked-scaffold1599-abinit-gene-0.8, maker-scaffold409-snap-gene-1.52, maker-scaffold11071-augustus-gene-0.26, maker-scaffold2037-augustus-gene-3.23, maker-scaffold1404-snap-gene-2.26, augustus_masked-scaffold2572-abinit-gene-1.5, maker-scaffold404-augustus-gene-2.37, maker-scaffold6042-augustus-gene-1.52, maker-scaffold3267-augustus-gene-0.25, maker-scaffold7107-augustus-gene-0.17, snap_masked-scaffold5322-abinit-gene-1.16, maker-scaffold5565-snap-gene-1.17, maker-scaffold2092-augustus-gene-0.29, augustus_masked-scaffold1064-abinit-gene-1.8, maker-scaffold2680-augustus-gene-0.39, maker-scaffold13571-augustus-gene-0.15, maker-scaffold366-snap-gene-0.37,
augustus_masked-scaffold11922-abinit-gene-0.9, maker-scaffold10444-snap-gene-0.23, maker-scaffold3665-augustus-gene-0.24, maker-scaffold494-snap-gene-0.24, maker-scaffold455-augustus-gene-0.30, maker-scaffold763-snap-gene-0.31, augustus_masked-scaffold4798-abinit-gene-2.12, maker-scaffold1028-augustus-gene-2.36, maker-scaffold2536-augustus-gene-0.41, maker-scaffold11836-snap-gene-0.54, maker-scaffold7012-augustus-gene-0.22, maker-scaffold1360-augustus-gene-1.25, maker-scaffold4690-snap-gene-0.42, maker-scaffold11185-augustus-gene-0.19, maker-scaffold1300-snap-gene-3.50, maker-scaffold3668-augustus-gene-1.44, maker-scaffold2415-snap-gene-0.38, augustus_masked-scaffold315-abinit-gene-1.8, snap_masked-scaffold14935-abinit-gene-0.8, maker-scaffold6978-augustus-gene-0.4, maker-scaffold11146-snap-gene-0.21, maker-scaffold3368-snap-gene-0.47, maker-scaffold3598-augustus-gene-1.20, maker-scaffold1993-snap-gene-0.40, maker-scaffold9750-snap-gene-0.53,
maker-scaffold2617-snap-gene-0.60, snap_masked-scaffold781-abinit-gene-3.30, maker-scaffold13758-augustus-gene-0.14, maker-scaffold4205-augustus-gene-0.31, snap_masked-scaffold700-abinit-gene-1.8, maker-scaffold1743-snap-gene-0.36, maker-scaffold7243-augustus-gene-1.29, maker-scaffold170-snap-gene-3.37, snap_masked-scaffold2380-abinit-gene-0.18, snap_masked-scaffold7047-abinit-gene-0.12, augustus_masked-scaffold763-abinit-gene-0.1, maker-scaffold1981-augustus-gene-0.26, maker-scaffold5328-snap-gene-0.13, maker-scaffold10016-snap-gene-0.12, maker-scaffold4928-snap-gene-0.32, maker-scaffold1719-snap-gene-1.38, maker-scaffold1039-snap-gene-2.52, maker-scaffold2622-snap-gene-0.17, maker-scaffold562-augustus-gene-0.32, maker-scaffold3373-augustus-gene-0.41, maker-scaffold6564-snap-gene-0.0, maker-scaffold106-snap-gene-1.37, maker-scaffold1942-augustus-gene-2.25, maker-scaffold5744-augustus-gene-1.12, maker-scaffold11297-augustus-gene-0.19,
maker-scaffold11438-augustus-gene-0.24, maker-scaffold6072-augustus-gene-0.29, maker-scaffold1882-snap-gene-1.51, maker-scaffold10562-snap-gene-0.11, maker-scaffold2011-augustus-gene-0.27, maker-scaffold2133-snap-gene-0.31, maker-scaffold4663-augustus-gene-0.25, maker-scaffold2209-augustus-gene-0.29, maker-scaffold3153-snap-gene-0.20, maker-scaffold4349-augustus-gene-3.32, maker-scaffold5040-augustus-gene-0.26, maker-scaffold4369-augustus-gene-1.22, snap_masked-scaffold94-abinit-gene-0.37, maker-scaffold2063-augustus-gene-0.16, maker-scaffold1662-augustus-gene-0.29, maker-scaffold1156-augustus-gene-2.30, maker-scaffold1631-augustus-gene-0.14, augustus_masked-scaffold1929-abinit-gene-0.2, augustus_masked-scaffold7128-abinit-gene-1.2, maker-scaffold1834-snap-gene-0.57, maker-scaffold3497-snap-gene-0.37, maker-scaffold2444-augustus-gene-1.35, augustus_masked-scaffold6018-abinit-gene-1.3, augustus_masked-scaffold2972-abinit-gene-1.11, maker-scaffold18068-augustus-gene-0.3,
maker-scaffold825-augustus-gene-0.23, augustus_masked-scaffold2049-abinit-gene-1.2, maker-scaffold3167-snap-gene-0.56, maker-scaffold5861-augustus-gene-0.37, augustus_masked-scaffold1182-abinit-gene-0.7, maker-scaffold3140-augustus-gene-1.52, snap_masked-scaffold6066-abinit-gene-0.12, maker-scaffold1785-snap-gene-1.8, maker-scaffold3337-augustus-gene-1.14, maker-scaffold1794-snap-gene-1.48, augustus_masked-scaffold6345-abinit-gene-1.7, maker-scaffold4369-augustus-gene-0.28, maker-scaffold1954-augustus-gene-0.14, maker-scaffold4252-snap-gene-0.49, maker-scaffold781-augustus-gene-2.37, maker-scaffold2212-augustus-gene-0.42, maker-scaffold1570-augustus-gene-0.35, maker-scaffold10869-snap-gene-0.30, maker-scaffold6153-augustus-gene-0.40, maker-scaffold1165-augustus-gene-0.24, maker-scaffold5892-snap-gene-0.26, maker-scaffold1042-augustus-gene-0.28, maker-scaffold1033-snap-gene-0.33, maker-scaffold917-augustus-gene-1.23, maker-scaffold5772-augustus-gene-0.14,
maker-scaffold296-snap-gene-2.26, maker-scaffold1902-augustus-gene-1.47, maker-scaffold5486-snap-gene-0.39, maker-scaffold3203-augustus-gene-3.13, maker-scaffold5178-snap-gene-0.8, maker-scaffold4037-augustus-gene-2.26, maker-scaffold5574-augustus-gene-0.18, maker-scaffold2714-augustus-gene-0.33, maker-scaffold6836-augustus-gene-0.34, augustus_masked-scaffold6066-abinit-gene-0.4, augustus_masked-scaffold13669-abinit-gene-0.0, maker-scaffold6084-snap-gene-0.32, maker-scaffold1028-augustus-gene-0.32, maker-scaffold4318-augustus-gene-0.25, maker-scaffold1894-snap-gene-0.42, maker-scaffold441-snap-gene-0.31, maker-scaffold942-snap-gene-2.43, maker-scaffold2604-snap-gene-1.8, snap_masked-scaffold985-abinit-gene-1.14, maker-scaffold3065-augustus-gene-0.22, maker-scaffold12621-augustus-gene-0.9, maker-scaffold3162-snap-gene-0.36, maker-scaffold8438-augustus-gene-0.26, maker-scaffold404-augustus-gene-4.33, snap_masked-scaffold4874-abinit-gene-0.14,
maker-scaffold11293-augustus-gene-0.31, maker-scaffold2452-snap-gene-1.46, augustus_masked-scaffold5668-abinit-gene-0.3, maker-scaffold3290-snap-gene-0.21, maker-scaffold5909-augustus-gene-0.43, maker-scaffold10187-snap-gene-0.50, snap_masked-scaffold2616-abinit-gene-2.25, maker-scaffold4910-augustus-gene-1.25, maker-scaffold8086-augustus-gene-0.22, maker-scaffold8652-augustus-gene-0.23, snap_masked-scaffold2561-abinit-gene-0.26, maker-scaffold1934-augustus-gene-0.43, snap_masked-scaffold1894-abinit-gene-0.15, maker-scaffold2112-snap-gene-0.35, maker-scaffold4373-snap-gene-1.25, maker-scaffold4103-augustus-gene-2.37, augustus_masked-scaffold1020-abinit-gene-0.4, maker-scaffold6167-augustus-gene-1.20, maker-scaffold447-snap-gene-0.24, maker-scaffold3915-snap-gene-0.13, maker-scaffold2858-snap-gene-0.16, maker-scaffold594-augustus-gene-0.18, maker-scaffold2358-snap-gene-0.24, maker-scaffold191-snap-gene-0.31, maker-scaffold99-snap-gene-0.39,
maker-scaffold2226-snap-gene-0.20, maker-scaffold1568-snap-gene-0.34, maker-scaffold2714-snap-gene-0.46, maker-scaffold570-augustus-gene-0.34, maker-scaffold2695-augustus-gene-0.30, augustus_masked-scaffold7989-abinit-gene-0.3, maker-scaffold8129-augustus-gene-0.15, maker-scaffold1300-snap-gene-2.47, maker-scaffold1669-snap-gene-1.25, maker-scaffold5494-augustus-gene-0.32, augustus_masked-scaffold18405-abinit-gene-0.0, maker-scaffold7847-augustus-gene-0.24, maker-scaffold12595-snap-gene-0.31, snap_masked-scaffold709-abinit-gene-0.28, maker-scaffold5275-snap-gene-0.43, augustus_masked-scaffold906-abinit-gene-1.0, augustus_masked-scaffold9223-abinit-gene-0.4, maker-scaffold5655-snap-gene-0.38, maker-scaffold4415-snap-gene-0.39, maker-scaffold1062-snap-gene-2.51, maker-scaffold2049-augustus-gene-1.14, maker-scaffold10133-snap-gene-0.55, augustus_masked-scaffold1536-abinit-gene-3.11, snap_masked-scaffold2097-abinit-gene-0.19, maker-scaffold4427-snap-gene-0.30,
maker-scaffold7369-augustus-gene-0.33, maker-scaffold8741-augustus-gene-0.18, maker-scaffold5272-augustus-gene-0.22, snap_masked-scaffold2192-abinit-gene-1.18, maker-scaffold9896-augustus-gene-1.40, maker-scaffold217-augustus-gene-2.49, maker-scaffold4599-snap-gene-1.42, maker-scaffold3460-snap-gene-1.28, maker-scaffold1536-snap-gene-3.46, augustus_masked-scaffold13134-abinit-gene-0.0, snap_masked-scaffold1287-abinit-gene-1.6, maker-scaffold149-snap-gene-2.36, maker-scaffold3060-augustus-gene-0.38, snap_masked-scaffold1675-abinit-gene-1.12, snap_masked-scaffold4519-abinit-gene-1.25, maker-scaffold3215-augustus-gene-0.31, maker-scaffold4431-snap-gene-3.48, maker-scaffold832-augustus-gene-0.36, maker-scaffold12643-snap-gene-0.13, maker-scaffold7538-augustus-gene-0.20, maker-scaffold5513-snap-gene-0.26, maker-scaffold770-augustus-gene-0.43, maker-scaffold712-augustus-gene-0.14, snap_masked-scaffold2209-abinit-gene-1.20, maker-scaffold2134-augustus-gene-1.29,
maker-scaffold1597-snap-gene-1.42, maker-scaffold16012-augustus-gene-0.42, maker-scaffold5273-augustus-gene-0.17, snap_masked-scaffold694-abinit-gene-0.1, maker-scaffold1770-snap-gene-2.28, maker-scaffold1087-snap-gene-0.47, maker-scaffold18782-snap-gene-0.7, maker-scaffold3446-augustus-gene-0.30, maker-scaffold5730-augustus-gene-1.28, maker-scaffold3909-augustus-gene-0.27, maker-scaffold11388-augustus-gene-0.24, maker-scaffold7034-snap-gene-1.40, maker-scaffold4314-augustus-gene-2.29, maker-scaffold3412-snap-gene-0.34, maker-scaffold305-augustus-gene-1.25, maker-scaffold10960-snap-gene-1.40, maker-scaffold2511-snap-gene-0.26, maker-scaffold3672-snap-gene-0.35, snap_masked-scaffold613-abinit-gene-0.16, augustus_masked-scaffold574-abinit-gene-1.1, maker-scaffold919-snap-gene-0.26, maker-scaffold9896-augustus-gene-1.36, maker-scaffold877-augustus-gene-0.15, snap_masked-scaffold3179-abinit-gene-0.15, snap_masked-scaffold1951-abinit-gene-1.9,
maker-scaffold1459-augustus-gene-0.39, maker-scaffold7018-snap-gene-0.53, maker-scaffold5041-augustus-gene-0.24, augustus_masked-scaffold5345-abinit-gene-1.7, augustus_masked-scaffold5752-abinit-gene-0.3, maker-scaffold2917-augustus-gene-0.30, maker-scaffold5315-snap-gene-0.31, snap_masked-scaffold11778-abinit-gene-0.8, maker-scaffold2050-snap-gene-0.57, maker-scaffold2649-augustus-gene-0.15, maker-scaffold3942-augustus-gene-1.39, maker-scaffold1347-augustus-gene-0.39, maker-scaffold1281-augustus-gene-3.39, snap_masked-scaffold466-abinit-gene-2.19, maker-scaffold2900-snap-gene-0.41, maker-scaffold9972-augustus-gene-1.38, maker-scaffold6690-snap-gene-0.19, maker-scaffold12593-augustus-gene-0.22, snap_masked-scaffold8462-abinit-gene-1.19, maker-scaffold526-augustus-gene-2.26, maker-scaffold434-snap-gene-0.39, augustus_masked-scaffold4963-abinit-gene-0.2, maker-scaffold2251-augustus-gene-0.19, maker-scaffold196-snap-gene-0.40, maker-scaffold1506-augustus-gene-0.19,
maker-scaffold7388-augustus-gene-0.45, maker-scaffold6201-augustus-gene-1.17, maker-scaffold196-snap-gene-0.41, maker-scaffold6201-augustus-gene-0.20, maker-scaffold23-augustus-gene-0.37, maker-scaffold1389-snap-gene-0.44, maker-scaffold7892-snap-gene-0.46, maker-scaffold5524-snap-gene-0.33, maker-scaffold8621-augustus-gene-0.31, maker-scaffold2277-snap-gene-0.35, maker-scaffold8288-snap-gene-0.10, maker-scaffold306-snap-gene-1.56, augustus_masked-scaffold5018-abinit-gene-1.0, maker-scaffold5727-augustus-gene-0.23, maker-scaffold919-augustus-gene-0.20, maker-scaffold9013-snap-gene-0.29, maker-scaffold9869-augustus-gene-0.26, maker-scaffold2895-augustus-gene-0.24, maker-scaffold3674-snap-gene-0.40, augustus_masked-scaffold2850-abinit-gene-0.6, maker-scaffold456-augustus-gene-1.38, maker-scaffold2071-augustus-gene-1.43, maker-scaffold1701-augustus-gene-2.32, maker-scaffold940-augustus-gene-0.35, maker-scaffold6094-snap-gene-0.30,
maker-scaffold2340-snap-gene-0.29, maker-scaffold119-augustus-gene-1.35, maker-scaffold4661-snap-gene-1.17, maker-scaffold7208-augustus-gene-0.29, maker-scaffold3285-augustus-gene-0.30, maker-scaffold3108-augustus-gene-0.27, maker-scaffold1084-augustus-gene-1.27, augustus_masked-scaffold4678-abinit-gene-0.0, snap_masked-scaffold3907-abinit-gene-0.22, maker-scaffold3973-augustus-gene-1.37, maker-scaffold2031-augustus-gene-0.39, maker-scaffold2509-augustus-gene-0.35, maker-scaffold3847-snap-gene-0.15, maker-scaffold8753-snap-gene-0.36, maker-scaffold324-augustus-gene-0.25, augustus_masked-scaffold4187-abinit-gene-0.1, maker-scaffold4284-augustus-gene-1.37, augustus_masked-scaffold3435-abinit-gene-1.6, maker-scaffold5224-snap-gene-0.31, snap_masked-scaffold8973-abinit-gene-0.13, maker-scaffold1834-snap-gene-0.52, maker-scaffold4585-snap-gene-2.26, maker-scaffold8810-snap-gene-0.46, maker-scaffold493-snap-gene-1.46, maker-scaffold12608-snap-gene-0.24,
maker-scaffold8819-augustus-gene-0.14, maker-scaffold2891-snap-gene-1.31, snap_masked-scaffold632-abinit-gene-0.29, maker-scaffold375-snap-gene-1.32, maker-scaffold10091-augustus-gene-0.18, maker-scaffold698-snap-gene-1.15, maker-scaffold4911-snap-gene-0.32, maker-scaffold1519-snap-gene-0.19, maker-scaffold3672-snap-gene-0.37, snap_masked-scaffold520-abinit-gene-3.20, maker-scaffold1142-snap-gene-0.46, snap_masked-scaffold4610-abinit-gene-0.34, maker-scaffold4599-snap-gene-0.49, maker-scaffold686-snap-gene-0.61, augustus_masked-scaffold3682-abinit-gene-1.9, maker-scaffold12566-snap-gene-0.20, augustus_masked-scaffold5207-abinit-gene-0.2, snap_masked-scaffold2749-abinit-gene-1.8, maker-scaffold3872-snap-gene-0.16, maker-scaffold4382-snap-gene-1.53, maker-scaffold7838-snap-gene-0.39, maker-scaffold3244-augustus-gene-1.33, maker-scaffold8505-snap-gene-0.28, maker-scaffold3873-augustus-gene-0.18, maker-scaffold553-augustus-gene-1.38,
maker-scaffold2130-snap-gene-2.30, maker-scaffold1903-snap-gene-0.24, maker-scaffold1044-augustus-gene-1.36, maker-scaffold9320-snap-gene-0.36, maker-scaffold5929-snap-gene-0.35, snap_masked-scaffold171-abinit-gene-1.40, maker-scaffold4919-augustus-gene-0.40, maker-scaffold2258-augustus-gene-0.26, augustus_masked-scaffold14408-abinit-gene-0.1, maker-scaffold4723-snap-gene-1.51, maker-scaffold2871-snap-gene-0.40, maker-scaffold8431-snap-gene-0.24, snap_masked-scaffold4959-abinit-gene-2.21, maker-scaffold1493-augustus-gene-1.33, maker-scaffold1253-snap-gene-1.27, augustus_masked-scaffold9310-abinit-gene-0.0, maker-scaffold8332-augustus-gene-0.30, maker-scaffold269-augustus-gene-3.7, maker-scaffold1492-snap-gene-0.32, maker-scaffold4684-snap-gene-0.15, snap_masked-scaffold2021-abinit-gene-1.27, maker-scaffold3829-augustus-gene-0.46, maker-scaffold5567-augustus-gene-1.41, maker-scaffold843-snap-gene-0.30, snap_masked-scaffold2932-abinit-gene-0.23,
snap_masked-scaffold6551-abinit-gene-0.24, snap_masked-scaffold1937-abinit-gene-0.16, maker-scaffold12443-snap-gene-0.9, maker-scaffold2840-snap-gene-1.55, maker-scaffold2394-augustus-gene-1.33, maker-scaffold2655-augustus-gene-1.38, maker-scaffold498-snap-gene-0.33, maker-scaffold225-snap-gene-0.43, maker-scaffold118-augustus-gene-2.37, augustus_masked-scaffold12490-abinit-gene-0.0, maker-scaffold4005-snap-gene-0.32, maker-scaffold4959-augustus-gene-2.38, maker-scaffold5643-augustus-gene-0.25, maker-scaffold13567-augustus-gene-0.16, maker-scaffold9144-snap-gene-0.21, maker-scaffold4596-snap-gene-0.20, maker-scaffold3774-augustus-gene-2.34, maker-scaffold2923-snap-gene-0.31, maker-scaffold6909-snap-gene-1.10, maker-scaffold1597-snap-gene-2.19, maker-scaffold18575-augustus-gene-0.7, augustus_masked-scaffold7401-abinit-gene-0.5, maker-scaffold2086-snap-gene-0.31, maker-scaffold12842-snap-gene-0.6, maker-scaffold1973-snap-gene-0.37,
maker-scaffold1300-augustus-gene-2.39, maker-scaffold8782-augustus-gene-0.4, maker-scaffold722-augustus-gene-3.23, maker-scaffold2696-snap-gene-0.29, maker-scaffold14822-augustus-gene-0.11, maker-scaffold8420-augustus-gene-0.43, maker-scaffold2533-augustus-gene-1.32, maker-scaffold2535-snap-gene-0.7, augustus_masked-scaffold8753-abinit-gene-0.5, maker-scaffold2897-snap-gene-0.27, maker-scaffold1889-snap-gene-0.54, maker-scaffold5885-snap-gene-0.16, maker-scaffold2071-snap-gene-1.50, maker-scaffold52-augustus-gene-0.31, maker-scaffold105-augustus-gene-1.49, maker-scaffold696-augustus-gene-0.33, maker-scaffold6447-snap-gene-0.34, maker-scaffold979-augustus-gene-0.42, maker-scaffold839-augustus-gene-1.33, maker-scaffold4580-augustus-gene-0.32, augustus_masked-scaffold5486-abinit-gene-2.17, maker-scaffold3123-augustus-gene-0.24, maker-scaffold9064-snap-gene-0.28, snap_masked-scaffold17418-abinit-gene-0.4, maker-scaffold1867-augustus-gene-0.33,
maker-scaffold5749-augustus-gene-1.16, maker-scaffold368-snap-gene-1.43, maker-scaffold6642-augustus-gene-0.27, maker-scaffold2641-augustus-gene-1.21, maker-scaffold2130-snap-gene-2.31, maker-scaffold16733-snap-gene-0.25, maker-scaffold4527-augustus-gene-0.26, maker-scaffold1376-augustus-gene-1.35, maker-scaffold2675-snap-gene-0.43, maker-scaffold6725-augustus-gene-0.12, maker-scaffold4230-snap-gene-1.31, maker-scaffold97-augustus-gene-0.21, maker-scaffold1029-augustus-gene-0.23, maker-scaffold12706-augustus-gene-0.37, maker-scaffold941-snap-gene-0.41, maker-scaffold1282-augustus-gene-0.22, snap_masked-scaffold1515-abinit-gene-0.14, maker-scaffold485-snap-gene-0.29, maker-scaffold474-snap-gene-0.41, maker-scaffold3116-augustus-gene-0.32, maker-scaffold5534-augustus-gene-1.34, snap_masked-scaffold2121-abinit-gene-1.19, maker-scaffold409-snap-gene-1.60, maker-scaffold988-snap-gene-1.48, maker-scaffold4987-augustus-gene-1.26,
maker-scaffold3803-snap-gene-0.33, augustus_masked-scaffold8240-abinit-gene-0.4, maker-scaffold556-snap-gene-0.44, maker-scaffold4525-snap-gene-0.24, maker-scaffold15414-augustus-gene-0.9, maker-scaffold990-snap-gene-0.48, maker-scaffold5995-augustus-gene-0.32, maker-scaffold2269-snap-gene-0.6, maker-scaffold1767-augustus-gene-1.30, maker-scaffold389-snap-gene-3.19, maker-scaffold2776-snap-gene-0.35, maker-scaffold1973-snap-gene-1.41, maker-scaffold6672-augustus-gene-0.31, maker-scaffold647-snap-gene-1.32, maker-scaffold5803-snap-gene-0.38, maker-scaffold6390-augustus-gene-0.6, snap_masked-scaffold5675-abinit-gene-1.5, augustus_masked-scaffold710-abinit-gene-0.8, maker-scaffold2697-augustus-gene-1.42, maker-scaffold3901-snap-gene-0.41, maker-scaffold3737-augustus-gene-1.9, maker-scaffold5522-snap-gene-0.35, maker-scaffold2532-augustus-gene-0.26, maker-scaffold2112-augustus-gene-1.30, maker-scaffold800-snap-gene-1.24,
snap_masked-scaffold8404-abinit-gene-0.30, maker-scaffold1515-augustus-gene-0.27, maker-scaffold2865-augustus-gene-1.39, snap_masked-scaffold5210-abinit-gene-0.8, augustus_masked-scaffold4440-abinit-gene-1.6, maker-scaffold6986-augustus-gene-0.39, maker-scaffold6095-augustus-gene-1.8, maker-scaffold2212-augustus-gene-0.43, maker-scaffold13309-snap-gene-0.36, maker-scaffold3550-snap-gene-2.47, maker-scaffold1901-snap-gene-0.3, maker-scaffold21519-snap-gene-0.8, maker-scaffold4018-augustus-gene-0.10, maker-scaffold5675-snap-gene-0.37, maker-scaffold4655-snap-gene-0.52, maker-scaffold53-augustus-gene-0.24, maker-scaffold2300-snap-gene-0.52, maker-scaffold1505-augustus-gene-0.11, maker-scaffold4589-augustus-gene-2.19, augustus_masked-scaffold699-abinit-gene-3.8, maker-scaffold598-augustus-gene-0.35, maker-scaffold3050-snap-gene-0.36, maker-scaffold990-snap-gene-0.42, snap_masked-scaffold8285-abinit-gene-0.20, maker-scaffold1945-augustus-gene-0.33,
maker-scaffold9425-augustus-gene-0.10, maker-scaffold5657-snap-gene-0.20, maker-scaffold8973-augustus-gene-0.28, maker-scaffold5246-snap-gene-1.5, maker-scaffold11652-augustus-gene-0.10, maker-scaffold1407-augustus-gene-0.27, maker-scaffold1314-snap-gene-2.49, augustus_masked-scaffold525-abinit-gene-1.5, snap_masked-scaffold3334-abinit-gene-0.12, maker-scaffold9713-snap-gene-0.45, maker-scaffold301-augustus-gene-0.28, maker-scaffold9952-augustus-gene-0.11, maker-scaffold9696-augustus-gene-0.35, maker-scaffold7180-snap-gene-0.20, augustus_masked-scaffold284-abinit-gene-0.6, maker-scaffold6571-augustus-gene-1.20, maker-scaffold5807-snap-gene-0.35, maker-scaffold6238-augustus-gene-0.33, maker-scaffold4603-snap-gene-0.36, maker-scaffold11-snap-gene-1.38, maker-scaffold12424-augustus-gene-0.13, maker-scaffold5565-augustus-gene-0.32, maker-scaffold1820-snap-gene-0.51, maker-scaffold4113-snap-gene-1.43, maker-scaffold1235-augustus-gene-1.12

Regulon: maker-scaffold1109-augustus-gene-0.28 targets
